Organism: Bos taurus

Inferred computationally, by protein orthology, from the curated human pathway; names of forms and residue numbers follow that pathway's proteins.

Steps in order:

Reaction 1: TFAM binds to mitochondrial promoters
Reaction: mitochondrial DNA promoter + TFAM → TFAM:mitochondrial promoter complex
Compartment: mitochondrial matrix
Where:
  TFAM:mitochondrial promoter complex = complex of mitochondrial DNA promoter, TFAM
PMID: 3594571, 7599198, 6697390
Next: step 2

Reaction 2: Association of TFAM:mt promoter complex with POLRMT:TFB2M
Reaction: TFAM:mitochondrial promoter complex + POLRMT:TFB2M complex → POLRMT:TFB2M:TFAM:mitochondrial promoter complex
Compartment: mitochondrial matrix
Where:
  POLRMT:TFB2M complex = complex of POLRMT, TFB2M
  POLRMT:TFB2M:TFAM:mitochondrial promoter complex = complex of TFAM:mitochondrial promoter complex, POLRMT:TFB2M complex
PMID: 12068295, 15526033
Leads on, in another pathway, to: Association of mTERF with the termination sequence

Participating genes (3): POLRMT, TFAM, TFB2M

These steps make up the pathway: Mitochondrial transcription initiation
Reactome R-BTA-163282; GO: transcription initiation at mitochondrial promoter (GO:0006391)

Part of: Transcription from mitochondrial promoters

PMID: 12068295, 12525854, 12496758, 11041509, 11809803